Organism: Citrus sinensis
Source: PlantRegMap
Method: promoter scan with the factor's binding motif, no further support

Genes with the motif in their promoter (252):
orange1.1g000506m.g, orange1.1g000685m.g, orange1.1g000739m.g, orange1.1g001039m.g, orange1.1g001461m.g, orange1.1g001697m.g, orange1.1g001765m.g, orange1.1g002016m.g, orange1.1g002018m.g, orange1.1g002083m.g, orange1.1g002128m.g, orange1.1g002266m.g, orange1.1g002407m.g, orange1.1g002477m.g, orange1.1g002691m.g, orange1.1g002701m.g, orange1.1g003471m.g, orange1.1g003672m.g, orange1.1g003941m.g, orange1.1g004932m.g, orange1.1g005082m.g, orange1.1g005306m.g, orange1.1g005499m.g, orange1.1g005582m.g, orange1.1g005851m.g,
orange1.1g006104m.g, orange1.1g006264m.g, orange1.1g006477m.g, orange1.1g006489m.g, orange1.1g006525m.g, orange1.1g006540m.g, orange1.1g007385m.g, orange1.1g007659m.g, orange1.1g007744m.g, orange1.1g007773m.g, orange1.1g007798m.g, orange1.1g007850m.g, orange1.1g007912m.g, orange1.1g008032m.g, orange1.1g008331m.g, orange1.1g008423m.g, orange1.1g008424m.g, orange1.1g008538m.g, orange1.1g008579m.g, orange1.1g008706m.g, orange1.1g009267m.g, orange1.1g009311m.g, orange1.1g009409m.g, orange1.1g009420m.g, orange1.1g009424m.g,
orange1.1g009558m.g, orange1.1g009738m.g, orange1.1g010164m.g, orange1.1g010728m.g, orange1.1g011046m.g, orange1.1g011220m.g, orange1.1g011271m.g, orange1.1g011363m.g, orange1.1g011622m.g, orange1.1g011720m.g, orange1.1g012045m.g, orange1.1g012154m.g, orange1.1g012545m.g, orange1.1g012554m.g, orange1.1g012595m.g, orange1.1g012711m.g, orange1.1g012833m.g, orange1.1g012921m.g, orange1.1g013528m.g, orange1.1g013897m.g, orange1.1g014251m.g, orange1.1g014430m.g, orange1.1g014774m.g, orange1.1g015434m.g, orange1.1g015516m.g,
orange1.1g015775m.g, orange1.1g016046m.g, orange1.1g016257m.g, orange1.1g016384m.g, orange1.1g016387m.g, orange1.1g017394m.g, orange1.1g017691m.g, orange1.1g017983m.g, orange1.1g018026m.g, orange1.1g018218m.g, orange1.1g018302m.g, orange1.1g018426m.g, orange1.1g018535m.g, orange1.1g018732m.g, orange1.1g018799m.g, orange1.1g019393m.g, orange1.1g019619m.g, orange1.1g020053m.g, orange1.1g020159m.g, orange1.1g020338m.g, orange1.1g020892m.g, orange1.1g021234m.g, orange1.1g021425m.g, orange1.1g021864m.g, orange1.1g022055m.g,
orange1.1g022821m.g, orange1.1g022941m.g, orange1.1g023770m.g, orange1.1g024064m.g, orange1.1g024109m.g, orange1.1g024326m.g, orange1.1g025869m.g, orange1.1g026045m.g, orange1.1g026364m.g, orange1.1g026766m.g, orange1.1g026837m.g, orange1.1g026861m.g, orange1.1g027547m.g, orange1.1g027598m.g, orange1.1g028045m.g, orange1.1g029190m.g, orange1.1g030033m.g, orange1.1g030425m.g, orange1.1g030620m.g, orange1.1g030718m.g, orange1.1g030811m.g, orange1.1g030834m.g, orange1.1g031386m.g, orange1.1g031781m.g, orange1.1g032173m.g,
orange1.1g032301m.g, orange1.1g032658m.g, orange1.1g032662m.g, orange1.1g032691m.g, orange1.1g032889m.g, orange1.1g033116m.g, orange1.1g033183m.g, orange1.1g033277m.g, orange1.1g034005m.g, orange1.1g034061m.g, orange1.1g034134m.g, orange1.1g034553m.g, orange1.1g034594m.g, orange1.1g034657m.g, orange1.1g034679m.g, orange1.1g034757m.g, orange1.1g034811m.g, orange1.1g034893m.g, orange1.1g035333m.g, orange1.1g035355m.g, orange1.1g035414m.g, orange1.1g035418m.g, orange1.1g035443m.g, orange1.1g035535m.g, orange1.1g035574m.g,
orange1.1g035734m.g, orange1.1g035744m.g, orange1.1g035971m.g, orange1.1g036300m.g, orange1.1g036697m.g, orange1.1g036719m.g, orange1.1g036770m.g, orange1.1g036934m.g, orange1.1g037042m.g, orange1.1g037091m.g, orange1.1g037096m.g, orange1.1g037119m.g, orange1.1g037187m.g, orange1.1g037370m.g, orange1.1g037374m.g, orange1.1g037895m.g, orange1.1g037905m.g, orange1.1g037935m.g, orange1.1g037940m.g, orange1.1g037943m.g, orange1.1g037958m.g, orange1.1g037959m.g, orange1.1g038021m.g, orange1.1g038032m.g, orange1.1g038229m.g,
orange1.1g038274m.g, orange1.1g038285m.g, orange1.1g038453m.g, orange1.1g038460m.g, orange1.1g038514m.g, orange1.1g038648m.g, orange1.1g038651m.g, orange1.1g038932m.g, orange1.1g038962m.g, orange1.1g039088m.g, orange1.1g039416m.g, orange1.1g039746m.g, orange1.1g039757m.g, orange1.1g039758m.g, orange1.1g039857m.g, orange1.1g039896m.g, orange1.1g039900m.g, orange1.1g040027m.g, orange1.1g040054m.g, orange1.1g040089m.g, orange1.1g040190m.g, orange1.1g040265m.g, orange1.1g040438m.g, orange1.1g040441m.g, orange1.1g040512m.g,
orange1.1g040517m.g, orange1.1g040775m.g, orange1.1g040810m.g, orange1.1g040917m.g, orange1.1g041125m.g, orange1.1g041151m.g, orange1.1g041194m.g, orange1.1g041252m.g, orange1.1g041338m.g, orange1.1g041340m.g, orange1.1g041555m.g, orange1.1g041595m.g, orange1.1g041687m.g, orange1.1g041775m.g, orange1.1g042184m.g, orange1.1g042402m.g, orange1.1g042453m.g, orange1.1g042636m.g, orange1.1g042788m.g, orange1.1g042844m.g, orange1.1g042951m.g, orange1.1g043172m.g, orange1.1g043261m.g, orange1.1g043452m.g, orange1.1g043544m.g,
orange1.1g043776m.g, orange1.1g043845m.g, orange1.1g043974m.g, orange1.1g044429m.g, orange1.1g044502m.g, orange1.1g045023m.g, orange1.1g045117m.g, orange1.1g045214m.g, orange1.1g045342m.g, orange1.1g045613m.g, orange1.1g045618m.g, orange1.1g045817m.g, orange1.1g046633m.g, orange1.1g046893m.g, orange1.1g047084m.g, orange1.1g047094m.g, orange1.1g047160m.g, orange1.1g047185m.g, orange1.1g047215m.g, orange1.1g047846m.g, orange1.1g047932m.g, orange1.1g048180m.g, orange1.1g048298m.g, orange1.1g048388m.g, orange1.1g048441m.g,
orange1.1g048544m.g, orange1.1g048731m.g

Regulon: orange1.1g023588m.g targets
